Pathway: Lipoic acid metabolism - Corynebacterium simulans
KEGG pathway csp00785
Organism: Corynebacterium simulans (Prokaryotes > Bacteria > Actinomycetota > Corynebacterium)
The steps and any description are KEGG's general ones. This genome's genes are matched to them by orthology.
Class: Metabolism > Metabolism of cofactors and vitamins

Pyruvate oxidation, pyruvate => acetyl-CoA (module M00307, complete in this genome)
1. Pyruvate + Thiamin diphosphate => 2-(alpha-Hydroxyethyl)thiamine diphosphate. Pyruvate + Thiamin diphosphate <=> 2-(alpha-Hydroxyethyl)thiamine diphosphate + CO2 (R00014, EC 1.2.4.1). Catalysed by pyruvate dehydrogenase E1 component: aceE (WM42_2207).
2. 2-(alpha-Hydroxyethyl)thiamine diphosphate + Enzyme N6-(lipoyl)lysine <=> [Dihydrolipoyllysine-residue acetyltransferase] S-acetyldihydrolipoyllysine + Thiamin diphosphate (R03270, EC 1.2.4.1). Catalysed by pyruvate dehydrogenase E1 component: aceE.
3. [Dihydrolipoyllysine-residue acetyltransferase] S-acetyldihydrolipoyllysine => Acetyl-CoA + Enzyme N6-(dihydrolipoyl)lysine. Acetyl-CoA + Enzyme N6-(dihydrolipoyl)lysine <=> CoA + [Dihydrolipoyllysine-residue acetyltransferase] S-acetyldihydrolipoyllysine (R02569, EC 2.3.1.12). Catalysed by pyruvate dehydrogenase E2 component (dihydrolipoyllysine-residue acetyltransferase): sucB (WM42_2240).
  Alternative to steps 1-3: Pyruvate => Acetyl-CoA. Pyruvate + CoA + NAD+ <=> Acetyl-CoA + CO2 + NADH + H+ (R00209, EC 1.2.1.104). Catalysed by pyruvate dehydrogenase E1 component: aceE; dihydrolipoyl dehydrogenase: WM42_1106; pyruvate dehydrogenase E2 component (dihydrolipoyllysine-residue acetyltransferase): sucB.
4. Enzyme N6-(dihydrolipoyl)lysine <=> Enzyme N6-(lipoyl)lysine. Enzyme N6-(dihydrolipoyl)lysine + NAD+ <=> Enzyme N6-(lipoyl)lysine + NADH + H+ (R07618, EC 1.8.1.4). Catalysed by dihydrolipoyl dehydrogenase: WM42_1106.

Lipoic acid biosynthesis, plants and bacteria, octanoyl-ACP => dihydrolipoyl-E2/H (module M00881, complete in this genome)
1. Octanoyl-[acp] => [Lipoyl-carrier protein E2]-N6-octanoyl-L-lysine. Octanoyl-[acp] + Lipoyl-carrier protein E2 <=> [Lipoyl-carrier protein E2]-N6-octanoyl-L-lysine + Acyl-carrier protein (R12427, EC 2.3.1.181). Catalysed by lipoyl(octanoyl) transferase: lipB (WM42_2236).
2. [Lipoyl-carrier protein E2]-N6-octanoyl-L-lysine => Enzyme N6-(dihydrolipoyl)lysine. [Lipoyl-carrier protein E2]-N6-octanoyl-L-lysine + [Fe-S] cluster scaffold protein carrying a [4Fe-4S]2+ cluster + 2 S-Adenosyl-L-methionine + 2 Reduced [2Fe-2S] ferredoxin + 8 H+ <=> Enzyme N6-(dihydrolipoyl)lysine + [Fe-S] cluster scaffold protein + 2 Hydrogen sulfide + 4 Fe2+ + 2 L-Methionine + 2 5'-Deoxyadenosine + 2 Oxidized [2Fe-2S] ferredoxin (R12423, EC 2.8.1.8). Catalysed by lipoyl synthase: lipA (WM42_2235).
3. From the substrate of step 1: Octanoyl-[acp] => [Glycine cleavage system H]-N6-octanoyl-L-lysine. Octanoyl-[acp] + Glycine cleavage system H <=> [Glycine cleavage system H]-N6-octanoyl-L-lysine + Acyl-carrier protein (R12428, EC 2.3.1.181). Catalysed by lipoyl(octanoyl) transferase: lipB.
4. [Glycine cleavage system H]-N6-octanoyl-L-lysine => Dihydrolipoylprotein. [Glycine cleavage system H]-N6-octanoyl-L-lysine + [Fe-S] cluster scaffold protein carrying a [4Fe-4S]2+ cluster + 2 S-Adenosyl-L-methionine + 2 Reduced [2Fe-2S] ferredoxin + 8 H+ <=> Dihydrolipoylprotein + [Fe-S] cluster scaffold protein + 2 Hydrogen sulfide + 4 Fe2+ + 2 L-Methionine + 2 5'-Deoxyadenosine + 2 Oxidized [2Fe-2S] ferredoxin (R12424, EC 2.8.1.8). Catalysed by lipoyl synthase: lipA.

Glycine cleavage system (module M00621, complete in this genome)
1. Glycine + Lipoylprotein <=> [Protein]-S8-aminomethyldihydrolipoyllysine + CO2 (R03425, EC 1.4.4.2). Catalysed by glycine cleavage system P protein (glycine dehydrogenase): gcvP (WM42_2239).
2. [Protein]-S8-aminomethyldihydrolipoyllysine + Tetrahydrofolate <=> Dihydrolipoylprotein + 5,10-Methylenetetrahydrofolate + Ammonia (R04125, EC 2.1.2.10). Catalysed by glycine cleavage system T protein (aminomethyltransferase): gcvT (WM42_2238).
3. Dihydrolipoylprotein <=> Lipoylprotein. Dihydrolipoylprotein + NAD+ <=> Lipoylprotein + NADH + H+ (R03815, EC 1.8.1.4). Catalysed by dihydrolipoyl dehydrogenase: WM42_1106.
4. From the substrate of step 2: Glycine + Tetrahydrofolate => Ammonia + 5,10-Methylenetetrahydrofolate. Glycine + Tetrahydrofolate + NAD+ <=> 5,10-Methylenetetrahydrofolate + Ammonia + CO2 + NADH + H+ (R01221, EC 1.4.1.27). Catalysed by glycine cleavage system P protein (glycine dehydrogenase): gcvP; dihydrolipoyl dehydrogenase: WM42_1106; glycine cleavage system T protein (aminomethyltransferase): gcvT; glycine cleavage system H protein: gcvH (WM42_2237).

Further reactions
  2-Oxoglutarate + Thiamin diphosphate => 3-Carboxy-1-hydroxypropyl-ThPP. 2-Oxoglutarate + Thiamin diphosphate <=> 3-Carboxy-1-hydroxypropyl-ThPP + CO2 (R00621, EC 1.2.4.2). Catalysed by multifunctional 2-oxoglutarate metabolism enzyme: sucA (WM42_0365).
  3-Carboxy-1-hydroxypropyl-ThPP + Enzyme N6-(lipoyl)lysine <=> [Dihydrolipoyllysine-residue succinyltransferase] S-succinyldihydrolipoyllysine + Thiamin diphosphate (R03316, EC 1.2.4.2). Catalysed by multifunctional 2-oxoglutarate metabolism enzyme: sucA.
  [Dihydrolipoyllysine-residue succinyltransferase] S-succinyldihydrolipoyllysine => Succinyl-CoA + Enzyme N6-(dihydrolipoyl)lysine. Succinyl-CoA + Enzyme N6-(dihydrolipoyl)lysine <=> CoA + [Dihydrolipoyllysine-residue succinyltransferase] S-succinyldihydrolipoyllysine (R02570, EC 2.3.1.61). Catalysed by multifunctional 2-oxoglutarate metabolism enzyme: sucA.
  (R)-Lipoate => Lipoyl-AMP. ATP + (R)-Lipoate <=> Diphosphate + Lipoyl-AMP (R07770, EC 6.3.1.20). Catalysed by lipoate---protein ligase: WM42_0414.
  Octanoic acid => [Lipoyl-carrier protein E2]-N6-octanoyl-L-lysine. ATP + Octanoic acid + Lipoyl-carrier protein E2 <=> [Lipoyl-carrier protein E2]-N6-octanoyl-L-lysine + AMP + Diphosphate (R12429, EC 6.3.1.20). Catalysed by lipoate---protein ligase: WM42_0414.
  (R)-Lipoate => Lipoylprotein. ATP + (R)-Lipoate + Glycine cleavage system H <=> Lipoylprotein + AMP + Diphosphate (R12433, EC 6.3.1.20). Catalysed by lipoate---protein ligase: WM42_0414.
  Dihydrolipoate => Dihydrolipoyl-AMP. ATP + Dihydrolipoate <=> Dihydrolipoyl-AMP + Diphosphate (R12434). Catalysed by lipoate---protein ligase: WM42_0414.
  (R)-Lipoate => Enzyme N6-(lipoyl)lysine. ATP + (R)-Lipoate + Lipoyl-carrier protein E2 <=> Enzyme N6-(lipoyl)lysine + AMP + Diphosphate (R12449, EC 6.3.1.20). Catalysed by lipoate---protein ligase: WM42_0414.

Modules complete in this genome
  Glycine cleavage system (M00621)
  Pyruvate oxidation, pyruvate => acetyl-CoA (M00307)
  Lipoic acid biosynthesis, plants and bacteria, octanoyl-ACP => dihydrolipoyl-E2/H (M00881)
